Reactions with no subsystem in Saccharomyces cerevisiae S288C (part 1 of 34)
Subsystem of ecMitoYeast_batch_w_carriers (mitoYeast-GEM), a genome-scale metabolic model of Saccharomyces cerevisiae S288C. It holds 4794 reactions and 1182 genes.

- 4-hydroxybenzoyl-CoA + H2O -> 4-hydroxybenzoate + CoA + H+ in the mitochondrion. 4-hydroxybenzoate formation, no gene assigned.
- 4-hydroxybenzoate [mitochondrion] + 0.9 PMF [mitochondrial intermembrane space] -> 4-hydroxybenzoate [cytoplasm] + 0.9 PMF [mitochondrion]. 4-hydroxybenzoate transport (reversible), no gene assigned.
- 4-hydroxybenzoate [cytoplasm] + 0.9 PMF [mitochondrion] -> 4-hydroxybenzoate [mitochondrion] + 0.9 PMF [mitochondrial intermembrane space]. 4-hydroxybenzoate transport, no gene assigned.
- H+ [mitochondrial intermembrane space] + (R)-lactate [mitochondrial intermembrane space] + 0.1 PMF [mitochondrial intermembrane space] -> (R)-lactate [mitochondrion] + H+ [mitochondrion] + 0.1 PMF [mitochondrion]. D-lactate transport, encoded by JEN1 [YKL217W].
- (R)-lactate [mitochondrion] + pyruvate [mitochondrial intermembrane space] -> pyruvate [mitochondrion] + (R)-lactate [mitochondrial intermembrane space]. D-lactate/pyruvate antiport (reversible), no gene assigned.
- pyruvate [mitochondrion] + (R)-lactate [mitochondrial intermembrane space] -> (R)-lactate [mitochondrion] + pyruvate [mitochondrial intermembrane space]. D-lactate/pyruvate antiport, no gene assigned.
- (R)-lactate [mitochondrion] + ubiquinone-6 [mitochondrial membrane] + 1.8519e-07 holo_prot_Q08822 [mitochondrial membrane] + 1.8519e-07 holo_prot_P42940 [mitochondrion] + 1.8519e-07 holo_prot_P46681 [mitochondrion] + 1.8519e-07 holo_prot_Q12480 [mitochondrion] -> pyruvate [mitochondrion] + ubiquinol-6 [mitochondrial membrane]. D-lactate dehydrogenase (No1), encoded by DLD2 [YDL178W] and CIR1 [YGR207C] and CIR2 [YOR356W] and AIM45 [YPR004C].
- pyruvate + 2-hydroxyglutarate + 1.8519e-07 holo_prot_P46681 -> (R)-lactate + 2-oxoglutarate in the mitochondrion. (R)-2-hydroxyglutarate:pyruvate oxidoreductase (No1), encoded by DLD2 [YDL178W].
- (S)-malate [cytoplasm] + 2-oxoglutarate [mitochondrion] -> pmet_r_2132 [cytoplasm]. oxoglutarate/malate exchange (arm), encoded by ODC2 [YOR222W] or ODC1 [YPL134C].
- 3.9179e-06 holo_prot_Q99297 [mitochondrial membrane] + pmet_r_2132 [cytoplasm] -> (S)-malate [mitochondrion] + 2-oxoglutarate [cytoplasm]. oxoglutarate/malate exchange (No1), encoded by ODC2 [YOR222W].
- 2-oxoglutarate [cytoplasm] -> 2-oxoglutarate [nucleus]. 2-oxoglutarate transport, no gene assigned.
- 2-oxoglutarate [nucleus] -> 2-oxoglutarate [cytoplasm]. 2-oxoglutarate transport (reversible), no gene assigned.
- 2-oxoglutarate [cytoplasm] -> 2-oxoglutarate [peroxisome]. AKG transporter, peroxisome, no gene assigned.
- 2-oxoglutarate [peroxisome] -> 2-oxoglutarate [cytoplasm]. AKG transporter, peroxisome (reversible), no gene assigned.
- (S)-malate [extracellular] + 2-oxoglutarate [cytoplasm] -> (S)-malate [cytoplasm] + 2-oxoglutarate [extracellular]. alpha-ketoglutarate/malate transporter, no gene assigned.
- (S)-malate [cytoplasm] + citrate [peroxisome] -> (S)-malate [peroxisome] + citrate [cytoplasm]. citrate/malate antiport, no gene assigned.
- (S)-malate [peroxisome] + oxaloacetate [cytoplasm] -> (S)-malate [cytoplasm] + oxaloacetate [peroxisome]. malate/oxaloacetate shuttle, no gene assigned.
- (S)-malate [cytoplasm] + 2-oxoglutarate [extracellular] -> (S)-malate [extracellular] + 2-oxoglutarate [cytoplasm]. alpha-ketoglutarate/malate transporter (reversible), no gene assigned.
- (S)-malate [extracellular] -> (S)-malate [cytoplasm]. L-malate transport, no gene assigned.
- (S)-malate [cytoplasm] -> (S)-malate [extracellular]. L-malate transport (reversible), no gene assigned.
- (S)-malate [cytoplasm] + oxaloacetate [peroxisome] -> (S)-malate [peroxisome] + oxaloacetate [cytoplasm]. malate/oxaloacetate shuttle (reversible), no gene assigned.
- (S)-malate [peroxisome] + citrate [cytoplasm] -> (S)-malate [cytoplasm] + citrate [peroxisome]. citrate/malate antiport (reversible), no gene assigned.
- (S)-malate [cytoplasm] + citrate [mitochondrion] + 3.9179e-06 holo_prot_P38152 [mitochondrial membrane] -> (S)-malate [mitochondrion] + citrate [cytoplasm]. citrate/malate transport (No1), encoded by CTP1 [YBR291C].
- citrate [cytoplasm] + isocitrate [peroxisome] -> citrate [peroxisome] + isocitrate [cytoplasm]. citrate/isocitrate antiport, no gene assigned.
- citrate [peroxisome] + isocitrate [cytoplasm] -> citrate [cytoplasm] + isocitrate [peroxisome]. citrate/isocitrate antiport (reversible), no gene assigned.
- citrate [cytoplasm] -> citrate [extracellular]. citrate transport (reversible), no gene assigned.
- citrate [extracellular] -> citrate [cytoplasm]. citrate transport, no gene assigned.
- citrate [cytoplasm] + isocitrate [mitochondrion] + H+ [mitochondrial intermembrane space] + PMF [mitochondrial intermembrane space] + 3.9179e-06 holo_prot_P38152 [mitochondrial membrane] -> citrate [mitochondrion] + H+ [mitochondrion] + isocitrate [cytoplasm] + PMF [mitochondrion]. citrate/isocitrate transport (No1), encoded by CTP1 [YBR291C].
- 2-oxoglutarate [cytoplasm] + citrate [mitochondrion] + 0.9 PMF [mitochondrial intermembrane space] + 4.7334e-05 holo_prot_Q04013 [mitochondrial membrane] -> 2-oxoglutarate [mitochondrion] + citrate [cytoplasm] + 0.9 PMF [mitochondrion]. AKG transporter, mitochonrial (No1), encoded by YHM2 [YMR241W].
- 2-oxoglutarate + L-cysteine + 8.6266e-07 holo_prot_Q01802 -> L-glutamate + mercaptopyruvate in the mitochondrion. L-cysteine:2-oxoglutarate aminotransferase (No1), encoded by AAT1 [YKL106W].
- 7,8-dihydropteroate + ATP + L-glutamate -> pmet_r_4634 in the mitochondrion. dihydrofolate synthase (arm), encoded by MET7 [YOR241W] or FOL3 [YMR113W].
- 0.00013889 holo_prot_Q08645 + pmet_r_4634 -> ADP + dihydrofolic acid + phosphate in the mitochondrion. dihydrofolate synthase (No1), encoded by MET7 [YOR241W].
- dihydrofolic acid [mitochondrion] + 1.8 PMF [mitochondrial intermembrane space] -> dihydrofolic acid [cytoplasm] + 1.8 PMF [mitochondrion]. dihydrofolate transport (reversible), no gene assigned.
- dihydrofolic acid [cytoplasm] + 1.8 PMF [mitochondrion] -> dihydrofolic acid [mitochondrion] + 1.8 PMF [mitochondrial intermembrane space]. dihydrofolate transport, no gene assigned.
- dihydrofolic acid + NADP(+) + 2.4155e-05 holo_prot_P07807 -> H+ + NADPH + folate in the mitochondrion. dihydrofolate:NADP+ oxidoreductase (No1), encoded by DFR1 [YOR236W].
- folate [mitochondrion] + 1.8 PMF [mitochondrial intermembrane space] -> folate [cytoplasm] + 1.8 PMF [mitochondrion]. folate transport, mitochondrial (reversible), no gene assigned.
- folate [cytoplasm] + 1.8 PMF [mitochondrion] -> folate [mitochondrion] + 1.8 PMF [mitochondrial intermembrane space]. folate transport, mitochondrial, no gene assigned.
- H+ + NADPH + folate + 4.5612e-06 holo_prot_P07807 -> dihydrofolic acid + NADP(+) in the mitochondrion. dihydrofolate:NADP+ oxidoreductase (reversible) (No1), encoded by DFR1 [YOR236W].
- H+ + 2 iron(2+) + NADP(+) + 0.00013889 holo_prot_Q08908 -> NADPH + 2 iron(3+) in the mitochondrion. Fe(II):NADP+ oxidoreductase (reversible) (No1), encoded by FRE5 [YOR384W].
- NADPH + 2 iron(3+) + 0.00013889 holo_prot_Q08908 -> H+ + 2 iron(2+) + NADP(+) in the mitochondrion. Fe(II):NADP+ oxidoreductase (No1), encoded by FRE5 [YOR384W].
- 4 H+ + 4 iron(2+) + oxygen + 0.00012626 holo_prot_Q07540 -> 2 H2O + 4 iron(3+) in the mitochondrion. Fe(II):oxygen oxidoreductase; Fe2+:oxygen oxidoreductase (No1), encoded by YFH1 [YDL120W].
- 2 H2O + 4 iron(3+) + 0.00012626 holo_prot_Q07540 -> 4 H+ + 4 iron(2+) + oxygen in the mitochondrion. Fe(II):oxygen oxidoreductase; Fe2+:oxygen oxidoreductase (reversible) (No1), encoded by YFH1 [YDL120W]. Closed in the default model.
- 2 iron(2+) + 2 (sulfur carrier)-SH + 2 reduced ferredoxin + ISU scaffold protein -> pmet_r_4637 in the mitochondrion. [2Fe-2S] iron-sulfur cluster synthesis (arm), encoded by (ISU1 [YPL135W] and NFS1 [YCL017C] and ISD11 [YER048W-A] and ACP1 [YKL192C] and YFH1 [YDL120W]) or (ISU2 [YOR226C] and NFS1 [YCL017C] and ISD11 [YER048W-A] and ACP1 [YKL192C] and YFH1 [YDL120W]).
- 0.00740741 holo_prot_Q12184 + 0.0133333 holo_prot_Q03020 + 0.0133333 holo_prot_Q07540 + pmet_r_4637 -> 4 H+ + 2 (sulfur carrier)-H + 2 oxidized ferredoxin + ISU scaffold protein-[2Fe-2S] in the mitochondrion. [2Fe-2S] iron-sulfur cluster synthesis (No1), encoded by ISU1 [YPL135W] and NFS1 [YCL017C] and ISD11 [YER048W-A] and ACP1 [YKL192C] and YFH1 [YDL120W].
- (sulfur carrier)-H + L-cysteine + 0.00694444 holo_prot_P25374 + 0.00694444 holo_prot_P32463 + 0.00694444 holo_prot_Q6Q560 -> L-alanine + (sulfur carrier)-SH in the mitochondrion. L-cysteine:sulfur-acceptor sulfurtransferase (No1), encoded by NFS1 [YCL017C] and ISD11 [YER048W-A] and ACP1 [YKL192C].
- L-alanine [mitochondrion] -> L-alanine [cytoplasm]. L-alanine transport, no gene assigned.
- L-alanine + pimeloyl-CoA -> 8-amino-7-oxononanoate + CO2 + CoA + 4 H+ in the cytoplasm. 8-amino-7-oxononanoate synthase, no gene assigned.
- 8-amino-7-oxononanoate [cytoplasm] + H+ [cytoplasm] -> 8-amino-7-oxononanoate [extracellular] + H+ [extracellular]. 8-Amino-7-oxononanoate transport (reversible), encoded by BIO5 [YNR056C].
- 8-amino-7-oxononanoate [extracellular] + H+ [extracellular] -> 8-amino-7-oxononanoate [cytoplasm] + H+ [cytoplasm]. 8-Amino-7-oxononanoate transport, encoded by BIO5 [YNR056C].
- H+ [cytoplasm] + L-alanine [cytoplasm] -> H+ [vacuole] + L-alanine [vacuole]. L-alanine transport in via proton symport, no gene assigned.
- H+ [vacuole] + L-alanine [vacuole] -> H+ [cytoplasm] + L-alanine [cytoplasm]. L-alanine transport in via proton symport (reversible), no gene assigned.
- H+ [cytoplasm] + L-alanine [cytoplasm] -> H+ [extracellular] + L-alanine [extracellular]. L-alanine transport (reversible), encoded by BAP2 [YBR068C] or AGP1 [YCL025C] or BAP3 [YDR046C] or GAP1 [YKR039W] or TAT2 [YOL020W] or PUT4 [YOR348C] or DIP5 [YPL265W].
- H+ [extracellular] + L-alanine [extracellular] -> H+ [cytoplasm] + L-alanine [cytoplasm]. L-alanine transport, encoded by BAP2 [YBR068C] or AGP1 [YCL025C] or BAP3 [YDR046C] or GAP1 [YKR039W] or TAT2 [YOL020W] or PUT4 [YOR348C] or DIP5 [YPL265W].
- L-alanine [cytoplasm] -> L-alanine [mitochondrion]. L-alanine transport (reversible), no gene assigned.
- ATP + L-alanine + tRNA(Ala) + 2.3148e-06 holo_prot_P40825 -> AMP + diphosphate + Ala-tRNA(Ala) in the mitochondrion. alanyl-tRNA synthetase (No1), encoded by ALA1 [YOR335C].
- 0.530122 Ala-tRNA(Ala) [cytoplasm] + 0.185719 Arg-tRNA(Arg) [cytoplasm] + 0.000873398 Arg-tRNA(Arg) [mitochondrion] + 0.113957 Asn-tRNA(Asn) [cytoplasm] + 0.00412879 Asn-tRNA(Asn) [mitochondrion] + 0.344342 Asp-tRNA(Asp) [cytoplasm] + 0.00109175 Asp-tRNA(Asp) [mitochondrion] + 0.0073855 Cys-tRNA(Cys) [cytoplasm] + 0.121568 Gln-tRNA(Gln) [cytoplasm] + 0.349553 Glu-tRNA(Glu) [cytoplasm] + 0.000813848 Glu-tRNA(Glu) [mitochondrion] + 0.33447 Gly-tRNA(Gly) [cytoplasm] + 0.075831 His-tRNA(His) [cytoplasm] + 0.0011513 His-tRNA(His) [mitochondrion] + 0.219341 Ile-tRNA(Ile) [cytoplasm] + 0.00440669 Ile-tRNA(Ile) [mitochondrion] + 0.338459 Leu-tRNA(Leu) [cytoplasm] + 0.00569693 Leu-tRNA(Leu) [mitochondrion] + 0.330864 Lys-tRNA(Lys) [cytoplasm] + 0.00144905 Lys-tRNA(Lys) [mitochondrion] + 0.0566853 Met-tRNA(Met) [cytoplasm] + 0.00218349 Met-tRNA(Met) [mitochondrion] + 0.152536 Phe-tRNA(Phe) [cytoplasm] + 0.00293779 Phe-tRNA(Phe) [mitochondrion] + 0.189529 Pro-tRNA(Pro) [cytoplasm] + 0.212453 Ser-tRNA(Ser) [cytoplasm] + 0.219876 Thr-tRNA(Thr) [cytoplasm] + 0.00236214 Thr-tRNA(Thr) [mitochondrion] + 0.0322017 Trp-tRNA(Trp) [cytoplasm] + 0.000774148 Trp-tRNA(Trp) [mitochondrion] + 0.116112 Tyr-tRNA(Tyr) [cytoplasm] + 0.00232244 Tyr-tRNA(Tyr) [mitochondrion] + 0.304354 Val-tRNA(Val) [cytoplasm] + 0.00287824 Val-tRNA(Val) [mitochondrion] + 0.000873398 Gln-tRNA(Gln) [mitochondrion] + 0.0017071 Pro-tRNA(Pro) [mitochondrion] + 0.00260034 Ala-tRNA(Ala) [mitochondrion] + 0.00271944 Gly-tRNA(Gly) [mitochondrion] + 0.000277899 Cys-tRNA(Cys) [mitochondrion] + 0.00281869 Ser-tRNA(Ser) [mitochondrion] + prosthetic groups [cytoplasm] -> 0.530122 tRNA(Ala) [cytoplasm] + 0.185719 tRNA(Arg) [cytoplasm] + 0.000873398 tRNA(Arg) [mitochondrion] + 0.113957 tRNA(Asn) [cytoplasm] + 0.00412879 tRNA(Asn) [mitochondrion] + 0.344342 tRNA(Asp) [cytoplasm] + 0.00109175 tRNA(Asp) [mitochondrion] + 0.0073855 tRNA(Cys) [cytoplasm] + 0.121568 tRNA(Gln) [cytoplasm] + 0.349553 tRNA(Glu) [cytoplasm] + 0.000813848 tRNA(Glu) [mitochondrion] + 0.33447 tRNA(Gly) [cytoplasm] + 0.075831 tRNA(His) [cytoplasm] + 0.0011513 tRNA(His) [mitochondrion] + 0.219341 tRNA(Ile) [cytoplasm] + 0.00440669 tRNA(Ile) [mitochondrion] + 0.338459 tRNA(Leu) [cytoplasm] + 0.00569693 tRNA(Leu) [mitochondrion] + 0.330864 tRNA(Lys) [cytoplasm] + 0.00144905 tRNA(Lys) [mitochondrion] + 0.0566853 tRNA(Met) [cytoplasm] + 0.00218349 tRNA(Met) [mitochondrion] + 0.152536 tRNA(Phe) [cytoplasm] + 0.00293779 tRNA(Phe) [mitochondrion] + 0.189529 tRNA(Pro) [cytoplasm] + 0.212453 tRNA(Ser) [cytoplasm] + 0.219876 tRNA(Thr) [cytoplasm] + 0.00236214 tRNA(Thr) [mitochondrion] + 0.0322017 tRNA(Trp) [cytoplasm] + 0.000774148 tRNA(Trp) [mitochondrion] + 0.116112 tRNA(Tyr) [cytoplasm] + 0.00232244 tRNA(Tyr) [mitochondrion] + 0.304354 tRNA(Val) [cytoplasm] + 0.00287824 tRNA(Val) [mitochondrion] + protein [cytoplasm] + 0.0017071 tRNA(Pro) [mitochondrion] + 0.00260034 tRNA(Ala) [mitochondrion] + 0.00271944 tRNA(Gly) [mitochondrion] + 0.000277899 tRNA(Cys) [mitochondrion] + 0.00281869 tRNA(Ser) [mitochondrion] + 0.000873398 tRNA(Gln) [mitochondrion]. protein pseudoreaction, no gene assigned.
- L-glycine + tRNA(Ala) + 2.8374e-07 holo_prot_Q07648 -> H2O + Glycyl-tRNA(Ala) in the cytoplasm. D-aminoacyl-tRNA deacylase (DTD) (EC 3.1.1.96) (D-tyrosyl-tRNA(Tyr) deacylase) (Gly-tRNA(Ala) deacylase) (EC 3.1.1.-) (reversible) (No1), encoded by DTD1 [YDL219W].
- H2O + Glycyl-tRNA(Ala) + 2.8374e-07 holo_prot_Q07648 -> L-glycine + tRNA(Ala) in the cytoplasm. D-aminoacyl-tRNA deacylase (DTD) (EC 3.1.1.96) (D-tyrosyl-tRNA(Tyr) deacylase) (Gly-tRNA(Ala) deacylase) (EC 3.1.1.-) (No1), encoded by DTD1 [YDL219W].
- H+ + L-cysteine + L-glycine + O-acetyl-L-homoserine + ribose-5-phosphate -> 4-methyl-5-(2-phosphonooxyethyl)thiazole + acetate + ammonium + CO2 + gamma-aminobutyrate + 3 H2O + pyruvate in the cytoplasm. thiazole phosphate synthesis (ribose 5-phosphate), no gene assigned.
- acetate [cytoplasm] -> acetate [extracellular]. acetate transport, encoded by ADY2 [YCR010C].
- acetate [extracellular] -> acetate [cytoplasm]. acetate transport (reversible), encoded by ADY2 [YCR010C].
- acetate [cytoplasm] -> acetate [nucleus]. acetate transport, no gene assigned.
- acetate [nucleus] -> acetate [cytoplasm]. acetate transport (reversible), no gene assigned.
- acetate + H+ + Hydroquinone -> H2O + 4-hydroxyphenyl acetate in the cytoplasm. Carboxylic ester hydrolases (EC 3.1.1.-, 3.1.1.2), no gene assigned.
- acetate [cytoplasm] -> acetate [endoplasmic reticulum]. acetate transport, no gene assigned.
- acetate [endoplasmic reticulum] -> acetate [cytoplasm]. acetate transport (reversible), no gene assigned.
- acetate + L-methionine -> H2O + N(alpha)-acetyl-L-methionine in the cytoplasm. N-Acyl-Aliphatic-L-Amino Acid Amidohydrolase (reversible) (EC 3.5.1.14), no gene assigned.
- H2O + N(alpha)-acetyl-L-methionine -> acetate + L-methionine in the cytoplasm. N-Acyl-Aliphatic-L-Amino Acid Amidohydrolase (EC 3.5.1.14), no gene assigned.
- L-methionine [cytoplasm] -> L-methionine [vacuole]. L-methionine transport, vacuoluar, no gene assigned.
- L-methionine [vacuole] -> L-methionine [cytoplasm]. L-methionine transport, vacuoluar (reversible), no gene assigned.
- H+ [cytoplasm] + L-methionine [cytoplasm] -> H+ [extracellular] + L-methionine [extracellular]. L-methionine transport (reversible), encoded by BAP2 [YBR068C] or AGP1 [YCL025C] or BAP3 [YDR046C] or GNP1 [YDR508C] or MUP1 [YGR055W] or MUP3 [YHL036W] or GAP1 [YKR039W].
- H+ [extracellular] + L-methionine [extracellular] -> H+ [cytoplasm] + L-methionine [cytoplasm]. L-methionine transport, encoded by BAP2 [YBR068C] or AGP1 [YCL025C] or BAP3 [YDR046C] or GNP1 [YDR508C] or MUP1 [YGR055W] or MUP3 [YHL036W] or GAP1 [YKR039W].
- L-methionine [cytoplasm] -> L-methionine [mitochondrion]. methionine transport (reversible), encoded by GNP1 [YDR508C].
- L-methionine [mitochondrion] -> L-methionine [cytoplasm]. methionine transport, encoded by GNP1 [YDR508C].
- H2O + L-methionine + TRX1 disulphide + 1.5504e-05 holo_prot_P40029 -> TRX1 + L-methionine (S)-S-oxide in the cytoplasm. L-methionine:thioredoxin-disulfide S-oxidoreductase (No1), encoded by MXR1 [YER042W].
- ATP + TRX1 -> dATP + H2O + TRX1 disulphide in the cytoplasm. ribonucleoside-triphosphate reductase (ATP), encoded by TRX2 [YGR209C].
- dATP + H+ + H2O -> ammonium + dITP in the cytoplasm. dATP deamination, no gene assigned.
- dATP + H2O + 6.1866e-07 holo_prot_P47119 -> dAMP + diphosphate + H+ in the cytoplasm. Inosine triphosphate pyrophosphatase (ITPase) (Inosine triphosphatase) (EC 3.6.1.9) (Hydroxylaminopurine sensitivity protein 1) (Non-canonical purine NTP pyrophosphatase) (Non-standard purine NTP pyrophosphatase) (Nucleoside-triphosphate diphosphatase) (Nucleoside-triphosphate pyrophosphatase) (NTPase) (No1), encoded by HAM1 [YJR069C].
- dAMP + H2O -> 2'-deoxyadenosine + phosphate in the cytoplasm. 5'-nucleotidase (dAMP), no gene assigned.
- 0.0036 dAMP + 0.0024 dCMP + 0.0024 dGMP + 0.0036 dTMP -> DNA in the cytoplasm. DNA pseudoreaction, no gene assigned.
- 40.8921 ATP + 40.8921 H2O + lipid + protein + carbohydrate + RNA + DNA + cofactor + ion -> 40.8921 ADP + biomass + 40.8921 H+ + 40.8921 phosphate in the cytoplasm. biomass pseudoreaction, no gene assigned.
- ATP + dAMP + 1.1111e-05 holo_prot_Q12055 -> ADP + dADP in the cytoplasm. deoxyadenylate kinase (No1), encoded by FAP7 [YDL166C].
- dADP [cytoplasm] -> dADP [nucleus]. dADP transport, no gene assigned.
- dADP [nucleus] -> dADP [cytoplasm]. dADP transport (reversible), no gene assigned.
- dADP + H+ + H2O -> ammonium + dIDP in the cytoplasm. dADP deamination, no gene assigned.
- ADP + dADP + 3.5476e-07 holo_prot_Q12055 -> ATP + dAMP in the cytoplasm. deoxyadenylate kinase (reversible) (No1), encoded by FAP7 [YDL166C].
- dATP + H2O + 1.7921e-07 holo_prot_Q04119 -> dADP + H+ + phosphate in the cytoplasm. Endopolyphosphatase (EC 3.6.1.10) (Deoxyadenosine triphosphate phosphohydrolase) (dATP phosphohydrolase) (EC 3.6.1.-) (Exopolyphosphatase) (EC 3.6.1.11) (Phosphate metabolism protein 5) (No1), encoded by PPN1 [YDR452W].
- TRX1 disulphide [cytoplasm] -> TRX1 disulphide [peroxisome]. oxidized thioredoxin transport, no gene assigned.
- TRX1 disulphide [peroxisome] -> TRX1 disulphide [cytoplasm]. oxidized thioredoxin transport (reversible), no gene assigned.
- TRX1 disulphide [cytoplasm] -> TRX1 disulphide [nucleus]. TRX1 disulphide transport, no gene assigned.
- TRX1 disulphide [nucleus] -> TRX1 disulphide [cytoplasm]. TRX1 disulphide transport (reversible), no gene assigned.
- H2O + L-methionine + TRX1 disulphide + 1.9841e-05 holo_prot_P36088 -> TRX1 + L-Methionine S-oxide in the cytoplasm. L-methionine:oxidized-thioredoxin S-oxidoreductase (No1), encoded by YKL069W.
- CTP + TRX1 -> dCTP + H2O + TRX1 disulphide in the cytoplasm. ribonucleoside-triphosphate reductase (CTP), encoded by TRX2 [YGR209C].
- GTP + TRX1 -> dGTP + H2O + TRX1 disulphide in the cytoplasm. ribonucleoside-triphosphate reductase (GTP), encoded by TRX2 [YGR209C].
- dGTP + H2O -> dGDP + H+ + phosphate in the cytoplasm. nucleoside-triphosphatase (dGTP), no gene assigned.
- dGDP [cytoplasm] -> dGDP [nucleus]. dGDP transport, no gene assigned.
- dGDP [nucleus] -> dGDP [cytoplasm]. dGDP transport (reversible), no gene assigned.
- dGDP + H2O -> dGMP + H+ + phosphate in the cytoplasm. nucleoside-diphosphatase (dGDP), no gene assigned.
- dGMP + H2O -> 2'-deoxyguanosine + phosphate in the cytoplasm. 5'-nucleotidase (dGMP), no gene assigned.
- dGTP + H2O + 6.1866e-07 holo_prot_P47119 -> dGMP + diphosphate + H+ in the cytoplasm. 2'-Deoxyguanosine 5'-triphosphate diphosphohydrolase (No1), encoded by HAM1 [YJR069C].
- UTP + TRX1 -> dUTP + H2O + TRX1 disulphide in the cytoplasm. ribonucleoside-triphosphate reductase (UTP), encoded by TRX2 [YGR209C].
- TRX1 [cytoplasm] -> TRX1 [peroxisome]. reduced thioredoxin transport, no gene assigned.
- TRX1 [peroxisome] -> TRX1 [cytoplasm]. reduced thioredoxin transport (reversible), no gene assigned.
- hydrogen peroxide + TRX1 -> pmet_r_0550 in the cytoplasm. hydrogen peroxide reductase (thioredoxin) (arm), encoded by (TSA2 [YDR453C] and TRX2 [YGR209C]) or (TSA2 [YDR453C] and TRX1 [YLR043C]).
- 2.9026e-07 holo_prot_P22803 + 2.9026e-07 holo_prot_Q04120 + pmet_r_0550 -> 2 H2O + TRX1 disulphide in the cytoplasm. hydrogen peroxide reductase (thioredoxin) (No1), encoded by TSA2 [YDR453C] and TRX2 [YGR209C].
- 2.9026e-07 holo_prot_P22217 + 2.9026e-07 holo_prot_Q04120 + pmet_r_0550 -> 2 H2O + TRX1 disulphide in the cytoplasm. hydrogen peroxide reductase (thioredoxin) (No2), encoded by TSA2 [YDR453C] and TRX1 [YLR043C].
- TRX1 + L-methionine (S)-S-oxide + 1.5504e-05 holo_prot_P40029 -> H2O + L-methionine + TRX1 disulphide in the cytoplasm. L-methionine:thioredoxin-disulfide S-oxidoreductase (reversible) (No1), encoded by MXR1 [YER042W].
- TRX1 + L-Methionine S-oxide + 1.9841e-05 holo_prot_P36088 -> H2O + L-methionine + TRX1 disulphide in the cytoplasm. L-methionine:oxidized-thioredoxin S-oxidoreductase (reversible) (No1), encoded by YKL069W.
- L-Methionine S-oxide [cytoplasm] -> L-Methionine S-oxide [extracellular]. L-methionine S-oxide transport via diffusion (extracellular) (reversible), no gene assigned.
- L-Methionine S-oxide [extracellular] -> L-Methionine S-oxide [cytoplasm]. L-methionine S-oxide transport via diffusion (extracellular), no gene assigned.
- L-methionine + L-alanine -> pmet_r_4156_REV in the vacuole. Methionine aminopeptidase 2 (MAP 2) (MetAP 2) (EC 3.4.11.18) (Peptidase M) (reversible) (arm), encoded by MAP2 [YBL091C] or MAP1 [YLR244C].
- 1.177e-05 holo_prot_P38174 [cytoplasm] + pmet_r_4156_REV [vacuole] -> H2O [vacuole] + Met-Ala [vacuole]. Methionine aminopeptidase 2 (MAP 2) (MetAP 2) (EC 3.4.11.18) (Peptidase M) (reversible) (No1), encoded by MAP2 [YBL091C].
- H+ [vacuole] + Met-Ala [vacuole] -> H+ [cytoplasm] + Met-Ala [cytoplasm]. Met-Ala transport via proton symport (cytosol to vacuole) (reversible), no gene assigned.
- H+ [cytoplasm] + Met-Ala [cytoplasm] -> H+ [vacuole] + Met-Ala [vacuole]. Met-Ala transport via proton symport (cytosol to vacuole), no gene assigned.
- H2O + Met-Ala -> pmet_r_4156 in the vacuole. Methionine aminopeptidase 2 (MAP 2) (MetAP 2) (EC 3.4.11.18) (Peptidase M) (arm), encoded by MAP2 [YBL091C] or MAP1 [YLR244C].
- 1.177e-05 holo_prot_P38174 [cytoplasm] + pmet_r_4156 [vacuole] -> L-methionine [vacuole] + L-alanine [vacuole]. Methionine aminopeptidase 2 (MAP 2) (MetAP 2) (EC 3.4.11.18) (Peptidase M) (No1), encoded by MAP2 [YBL091C].
- L-alanine [vacuole] + L-glycine [vacuole] + 8.3417e-09 holo_prot_P14904 [cytoplasm] -> H2O [vacuole] + Ala-Gly [vacuole]. Vacuolar aminopeptidase 1 (EC 3.4.11.22) (Aminopeptidase yscI) (Leucine aminopeptidase IV) (LAPIV) (Lysosomal aminopeptidase III) (Polypeptidase) (Vacuolar aminopeptidase I) (reversible) (No1), encoded by APE1 [YKL103C].
- H+ [vacuole] + Ala-Gly [vacuole] -> H+ [cytoplasm] + Ala-Gly [cytoplasm]. L-alanylglycine transport via proton antiport (reversible), no gene assigned.
- H+ [cytoplasm] + Ala-Gly [cytoplasm] -> H+ [vacuole] + Ala-Gly [vacuole]. L-alanylglycine transport via proton antiport, no gene assigned.
- H2O [vacuole] + Ala-Gly [vacuole] + 8.3417e-09 holo_prot_P14904 [cytoplasm] -> L-alanine [vacuole] + L-glycine [vacuole]. Vacuolar aminopeptidase 1 (EC 3.4.11.22) (Aminopeptidase yscI) (Leucine aminopeptidase IV) (LAPIV) (Lysosomal aminopeptidase III) (Polypeptidase) (Vacuolar aminopeptidase I) (No1), encoded by APE1 [YKL103C].
- L-leucine [vacuole] + L-alanine [vacuole] + 8.3417e-09 holo_prot_P14904 [cytoplasm] -> H2O [vacuole] + Ala-Leu [vacuole]. Vacuolar aminopeptidase 1 (EC 3.4.11.22) (Aminopeptidase yscI) (Leucine aminopeptidase IV) (LAPIV) (Lysosomal aminopeptidase III) (Polypeptidase) (Vacuolar aminopeptidase I) (reversible) (No1), encoded by APE1 [YKL103C].
- H+ [vacuole] + Ala-Leu [vacuole] -> H+ [cytoplasm] + Ala-Leu [cytoplasm]. Ala-Leu transport via proton symport (cytosol to vacuole) (reversible), no gene assigned.
- H+ [cytoplasm] + Ala-Leu [cytoplasm] -> H+ [vacuole] + Ala-Leu [vacuole]. Ala-Leu transport via proton symport (cytosol to vacuole), no gene assigned.
- H2O [vacuole] + Ala-Leu [vacuole] + 8.3417e-09 holo_prot_P14904 [cytoplasm] -> L-leucine [vacuole] + L-alanine [vacuole]. Vacuolar aminopeptidase 1 (EC 3.4.11.22) (Aminopeptidase yscI) (Leucine aminopeptidase IV) (LAPIV) (Lysosomal aminopeptidase III) (Polypeptidase) (Vacuolar aminopeptidase I) (No1), encoded by APE1 [YKL103C].
- H+ [cytoplasm] + Ala-Leu [cytoplasm] -> H+ [extracellular] + Ala-Leu [extracellular]. Ala-Leu transport via proton symport (extracellular to cytosol) (reversible), encoded by DAL5 [YJR152W] or PTR2 [YKR093W].
- H+ [extracellular] + Ala-Leu [extracellular] -> H+ [cytoplasm] + Ala-Leu [cytoplasm]. Ala-Leu transport via proton symport (extracellular to cytosol), encoded by DAL5 [YJR152W] or PTR2 [YKR093W].
- H+ [vacuole] + L-glycine [vacuole] -> H+ [cytoplasm] + L-glycine [cytoplasm]. Glycine transport (vacuole) (reversible), no gene assigned.
- D-xylulose 5-phosphate + H+ + L-cysteine + L-glycine + O-acetyl-L-homoserine -> 4-methyl-5-(2-phosphonooxyethyl)thiazole + acetate + ammonium + CO2 + gamma-aminobutyrate + 3 H2O + pyruvate in the cytoplasm. thiazole phosphate synthesis (xylulose 5-phosphate), no gene assigned.
- gamma-aminobutyrate [cytoplasm] -> gamma-aminobutyrate [mitochondrion]. 4-aminobutyrate transport, no gene assigned.
- gamma-aminobutyrate [mitochondrion] -> gamma-aminobutyrate [cytoplasm]. 4-aminobutyrate transport (reversible), no gene assigned.
- gamma-aminobutyrate + 2 H+ + NADPH + 4.1152e-06 holo_prot_Q04458 -> 4-aminobutanal + H2O + NADP(+) in the cytoplasm. 4-Aminobutyraldehyde:NAD+ oxidoreductase (reversible) (No1), encoded by HFD1 [YMR110C].
- 4-aminobutanal [cytoplasm] + 0.9 PMF [mitochondrial intermembrane space] -> 4-aminobutanal [mitochondrion] + 0.9 PMF [mitochondrion]. 4-aminobutanal transport, no gene assigned.
- 4-aminobutanal [mitochondrion] + 0.9 PMF [mitochondrion] -> 4-aminobutanal [cytoplasm] + 0.9 PMF [mitochondrial intermembrane space]. 4-aminobutanal transport (reversible), no gene assigned.
- 4-aminobutanal + H2O + NADP(+) + 4.1152e-06 holo_prot_Q04458 -> gamma-aminobutyrate + 2 H+ + NADPH in the cytoplasm. 4-Aminobutyraldehyde:NAD+ oxidoreductase (No1), encoded by HFD1 [YMR110C].
- 4-aminobutanal + H2O + NAD + 4.1152e-06 holo_prot_Q04458 -> gamma-aminobutyrate + 2 H+ + NADH in the cytoplasm. 4-aminobutanal:NAD+ 1-oxidoreductase; 4-aminobutyraldehyde:NAD+ oxidoreductase (No1), encoded by HFD1 [YMR110C].
- L-arginine [cytoplasm] + 0.9 PMF [mitochondrial intermembrane space] -> L-arginine [mitochondrion] + 0.9 PMF [mitochondrion]. L-arginine transport, no gene assigned.
- (2S)-2-isopropyl-3-oxosuccinate [cytoplasm] + 1.8 PMF [mitochondrion] -> (2S)-2-isopropyl-3-oxosuccinate [mitochondrion] + 1.8 PMF [mitochondrial intermembrane space]. 3-carboxy-4-methyl-2-oxopentanoate transport, no gene assigned.
- (2S)-2-isopropyl-3-oxosuccinate [mitochondrion] + 1.8 PMF [mitochondrial intermembrane space] -> (2S)-2-isopropyl-3-oxosuccinate [cytoplasm] + 1.8 PMF [mitochondrion]. 3-carboxy-4-methyl-2-oxopentanoate transport (reversible), no gene assigned.
- 4-aminobenzoate [cytoplasm] + 0.9 PMF [mitochondrion] -> 4-aminobenzoate [mitochondrion] + 0.9 PMF [mitochondrial intermembrane space]. 4-aminobenzoate transport, no gene assigned.
- 4-aminobenzoate [mitochondrion] + 0.9 PMF [mitochondrial intermembrane space] -> 4-aminobenzoate [cytoplasm] + 0.9 PMF [mitochondrion]. 4-aminobenzoate transport (reversible), no gene assigned.
- 4-aminobenzoate [cytoplasm] -> 4-aminobenzoate [extracellular]. 4-aminobenzoate transport, no gene assigned.
- 4-aminobenzoate [extracellular] -> 4-aminobenzoate [cytoplasm]. 4-aminobenzoate transport (reversible), no gene assigned.
- 4-hydroxy-2-oxoglutarate [cytoplasm] + 1.8 PMF [mitochondrion] -> 4-hydroxy-2-oxoglutarate [mitochondrion] + 1.8 PMF [mitochondrial intermembrane space]. 4-hydroxy-2-oxoglutarate transport, no gene assigned.
- 4-hydroxy-2-oxoglutarate [mitochondrion] + 1.8 PMF [mitochondrial intermembrane space] -> 4-hydroxy-2-oxoglutarate [cytoplasm] + 1.8 PMF [mitochondrion]. 4-hydroxy-2-oxoglutarate transport (reversible), no gene assigned.
- 4-hydroxy-2-oxoglutarate [cytoplasm] -> 4-hydroxy-2-oxoglutarate [peroxisome]. 4-hydroxy-2-oxoglutarate transport, no gene assigned.
- 4-hydroxy-2-oxoglutarate [peroxisome] -> 4-hydroxy-2-oxoglutarate [cytoplasm]. 4-hydroxy-2-oxoglutarate transport (reversible), no gene assigned.
- 7,8-dihydropteroate [cytoplasm] + 0.9 PMF [mitochondrion] -> 7,8-dihydropteroate [mitochondrion] + 0.9 PMF [mitochondrial intermembrane space]. dihydropteroate transport, no gene assigned.
- 7,8-dihydropteroate [mitochondrion] + 0.9 PMF [mitochondrial intermembrane space] -> 7,8-dihydropteroate [cytoplasm] + 0.9 PMF [mitochondrion]. dihydropteroate transport (reversible), no gene assigned.
- farnesyl diphosphate [cytoplasm] + 2.7 PMF [mitochondrion] -> farnesyl diphosphate [mitochondrion] + 2.7 PMF [mitochondrial intermembrane space]. farnesyl diphosphate transport, no gene assigned.
- farnesyl diphosphate [mitochondrion] + 2.7 PMF [mitochondrial intermembrane space] -> farnesyl diphosphate [cytoplasm] + 2.7 PMF [mitochondrion]. farnesyl diphosphate transport (reversible), no gene assigned.
- farnesyl diphosphate [cytoplasm] -> farnesyl diphosphate [lipid particle]. farnesyl diphosphate transport, no gene assigned.
- farnesyl diphosphate [lipid particle] -> farnesyl diphosphate [cytoplasm]. farnesyl diphosphate transport (reversible), no gene assigned.
- glycerol 3-phosphate [mitochondrial intermembrane space] + 1.8 PMF [mitochondrion] -> glycerol 3-phosphate [mitochondrion] + 1.8 PMF [mitochondrial intermembrane space]. glycerol-3-phosphate shuttle, no gene assigned.
- glycerol 3-phosphate [mitochondrion] -> glycerol 3-phosphate [mitochondrial membrane]. glycerol 3-phosphate transport, mitochondrion-mitochondrial membrane, no gene assigned.
- glycerol 3-phosphate [mitochondrial membrane] -> glycerol 3-phosphate [mitochondrion]. glycerol 3-phosphate transport, mitochondrion-mitochondrial membrane (reversible), no gene assigned.
- glycerol 3-phosphate [mitochondrion] + 1.8 PMF [mitochondrial intermembrane space] -> glycerol 3-phosphate [mitochondrial intermembrane space] + 1.8 PMF [mitochondrion]. glycerol-3-phosphate shuttle (reversible), no gene assigned.
- glycerol 3-phosphate [mitochondrial intermembrane space] -> glycerol 3-phosphate [cytoplasm]. MNXR100308 (reversible), no gene assigned.
- glycerol 3-phosphate [cytoplasm] -> glycerol 3-phosphate [endoplasmic reticulum membrane]. glycerol 3-phosphate transport, cytoplasm-ER membrane, no gene assigned.
- glycerol 3-phosphate [endoplasmic reticulum membrane] -> glycerol 3-phosphate [cytoplasm]. glycerol 3-phosphate transport, cytoplasm-ER membrane (reversible), no gene assigned.
- glycerol 3-phosphate [cytoplasm] -> glycerol 3-phosphate [lipid particle]. glycerol 3-phosphate transport, cytoplasm-lipid particle, no gene assigned.
- glycerol 3-phosphate [lipid particle] -> glycerol 3-phosphate [cytoplasm]. glycerol 3-phosphate transport, cytoplasm-lipid particle (reversible), no gene assigned.
- glycerol 3-phosphate [cytoplasm] -> glycerol 3-phosphate [mitochondrial intermembrane space]. MNXR100308, no gene assigned.
- ubiquinone-6 [mitochondrial membrane] + glycerol 3-phosphate [mitochondrial intermembrane space] + 8.3417e-06 holo_prot_P32191 [mitochondrial membrane] -> ubiquinol-6 [mitochondrial membrane] + dihydroxyacetone phosphate [mitochondrial intermembrane space]. r_0490 (No1), encoded by GUT2 [YIL155C].
- dihydroxyacetone phosphate [mitochondrial intermembrane space] -> dihydroxyacetone phosphate [cytoplasm]. MNXR97366 (reversible), no gene assigned.
- dihydroxyacetone phosphate -> methylglyoxal + phosphate in the cytoplasm. methylglyoxal synthase, no gene assigned.
- H2O + methylglyoxal -> pmet_r_4236_REV in the cytoplasm. (R)-lactate hydro-lyase (reversible) (arm), encoded by HSP31 [YDR533C] or SNO4 [YMR322C] or HSP33 [YOR391C] or HSP32 [YPL280W].
- 0.00022222 holo_prot_Q04432 + pmet_r_4236_REV -> (R)-lactate + H+ in the cytoplasm. (R)-lactate hydro-lyase (reversible) (No1), encoded by HSP31 [YDR533C].
- (R)-lactate [cytoplasm] -> (R)-lactate [mitochondrial intermembrane space]. (R)-lactate passive transport, no gene assigned.
- (R)-lactate [mitochondrial intermembrane space] -> (R)-lactate [cytoplasm]. (R)-lactate passive transport (reversible), no gene assigned.
- (R)-lactate [cytoplasm] + H+ [cytoplasm] -> (R)-lactate [extracellular] + H+ [extracellular]. D-lactate transport (reversible), encoded by JEN1 [YKL217W].
- (R)-lactate [extracellular] + H+ [extracellular] -> (R)-lactate [cytoplasm] + H+ [cytoplasm]. D-lactate transport, encoded by JEN1 [YKL217W].
- (R)-lactate + H+ -> pmet_r_4236 in the cytoplasm. (R)-lactate hydro-lyase (arm), encoded by HSP31 [YDR533C] or SNO4 [YMR322C] or HSP33 [YOR391C] or HSP32 [YPL280W].
- 0.00022222 holo_prot_Q04432 + pmet_r_4236 -> H2O + methylglyoxal in the cytoplasm. (R)-lactate hydro-lyase (No1), encoded by HSP31 [YDR533C].
- 0.00022222 holo_prot_Q04902 + pmet_r_4236 -> H2O + methylglyoxal in the cytoplasm. (R)-lactate hydro-lyase (No2), encoded by SNO4 [YMR322C].
- 0.00022222 holo_prot_Q08914 + pmet_r_4236 -> H2O + methylglyoxal in the cytoplasm. (R)-lactate hydro-lyase (No3), encoded by HSP33 [YOR391C].
- 0.00022222 holo_prot_Q08992 + pmet_r_4236 -> H2O + methylglyoxal in the cytoplasm. (R)-lactate hydro-lyase (No4), encoded by HSP32 [YPL280W].
- 2 ferricytochrome c + (R)-lactate -> pmet_r_4670 in the mitochondrial intermembrane space. R00197 (arm), encoded by (DLD1 [YDL174C] and CYC1 [YJR048W]) or (DLD1 [YDL174C] and CYC7 [YEL039C]).
- 1.8519e-07 holo prot P00044 [mitochondrial intermembrane space] + 1.8519e-07 holo_prot_P32891 [mitochondrial membrane] + pmet_r_4670 [mitochondrial intermembrane space] -> 2 ferrocytochrome c [mitochondrial intermembrane space] + 2 H+ [mitochondrial intermembrane space] + pyruvate [mitochondrial intermembrane space]. R00197 (No1), encoded by DLD1 [YDL174C] and CYC1 [YJR048W].
- 2 ferrocytochrome c + hydrogen peroxide -> pmet_r_0437 in the mitochondrial intermembrane space. r_0437 (arm), encoded by (CYC7 [YEL039C] and CCP1 [YKR066C]) or (CYC1 [YJR048W] and CCP1 [YKR066C]).
- 2.7778e-07 holo prot P00045 + 2.7778e-07 holo prot P00431 + pmet_r_0437 -> 2 ferricytochrome c + 2 H2O in the mitochondrial intermembrane space. r_0437 (No1), encoded by CYC7 [YEL039C] and CCP1 [YKR066C].
- 2 ferricytochrome c [mitochondrial intermembrane space] + holo_prot_P38824 [cytoplasm] + 0.109513 holo prot P27882 [mitochondrial intermembrane space] + 0.109513 holo_prot_P36046 [mitochondrial membrane] + 0.109513 holo prot P36078 [mitochondrial intermembrane space] + 0.00497222 holo_prot_P07213 [mitochondrial outer membrane] + 0.00994444 holo_prot_P23644 [mitochondrial outer membrane] + 0.00994444 holo_prot_P33448 [mitochondrial outer membrane] + 0.00497222 holo_prot_P35180 [mitochondrial outer membrane] + 0.00994444 holo_prot_P49334 [mitochondrial outer membrane] + 0.00994444 holo_prot_P53507 [mitochondrial outer membrane] + 0.00994444 holo_prot_P80967 [mitochondrial outer membrane] -> 2 ferrocytochrome c [mitochondrial intermembrane space] + holo prot P38824 [mitochondrial intermembrane space]. holo_prot_P38824 translocation, encoded by (MIA40 [YKL195W] and ERV1 [YGR029W] and HOT13 [YKL084W] and CYC1 [YJR048W]) or (MIA40 [YKL195W] and ERV1 [YGR029W] and HOT13 [YKL084W] and CYC7 [YEL039C]).
- 2.3148e-05 holo_prot_P00401 [mitochondrial membrane] + 2.3148e-05 holo_prot_P00410 [mitochondrial membrane] + 2.3148e-05 holo_prot_P00420 [mitochondrial membrane] + 2.3148e-05 holo_prot_P07255 [mitochondrial membrane] + 2.3148e-05 holo_prot_P19516 [mitochondrial membrane] + 2.3148e-05 holo prot P38824 [mitochondrial intermembrane space] + 2.3148e-05 holo_prot_P47081 [mitochondrial membrane] + 2.3148e-05 holo_prot_P53239 [mitochondrial membrane] + 2.3148e-05 holo_prot_Q04935 [mitochondrial membrane] + 2.3148e-05 holo prot Q3E731 [mitochondrial intermembrane space] + pmet_r_0438 [mitochondrion] -> 0.5 H2O [mitochondrion] + ferricytochrome c [mitochondrial intermembrane space] + 0.75 PMF [mitochondrial intermembrane space] + coupling [mitochondrion]. ferrocytochrome-c:oxygen oxidoreductase (No5), encoded by COX1 [Q0045] and COX2 [Q0250] and COX3 [Q0275] and COX9 [YDL067C] and COX23 [YHR116W] and COX20 [YDR231C] and COX18 [YGR062C] and COX16 [YJL003W] and COX11 [YPL132W] and COX19 [YLL018C-A].
- 2 ferricytochrome c [mitochondrial intermembrane space] + holo_prot_Q01519 [cytoplasm] + 0.109513 holo prot P27882 [mitochondrial intermembrane space] + 0.109513 holo_prot_P36046 [mitochondrial membrane] + 0.109513 holo prot P36078 [mitochondrial intermembrane space] + 0.00497222 holo_prot_P07213 [mitochondrial outer membrane] + 0.00994444 holo_prot_P23644 [mitochondrial outer membrane] + 0.00994444 holo_prot_P33448 [mitochondrial outer membrane] + 0.00497222 holo_prot_P35180 [mitochondrial outer membrane] + 0.00994444 holo_prot_P49334 [mitochondrial outer membrane] + 0.00994444 holo_prot_P53507 [mitochondrial outer membrane] + 0.00994444 holo_prot_P80967 [mitochondrial outer membrane] -> 2 ferrocytochrome c [mitochondrial intermembrane space] + holo_prot_Q01519 [mitochondrial membrane]. holo_prot_Q01519 translocation, encoded by (MIA40 [YKL195W] and ERV1 [YGR029W] and HOT13 [YKL084W] and CYC1 [YJR048W]) or (MIA40 [YKL195W] and ERV1 [YGR029W] and HOT13 [YKL084W] and CYC7 [YEL039C]).